# Protein processing in endoplasmic reticulum - Aquincola tertiaricarbonis
KEGG pathway ater04141
Organism: Aquincola tertiaricarbonis (Prokaryotes > Bacteria > Betaproteobacteria > Aquincola)
Genes are placed on KEGG's reference pathway by orthology. The organism may not use every step.
Class: Genetic Information Processing > Folding, sorting and degradation

## Genes
  htpG (MW290_15950): molecular chaperone HtpG [K04079]
  MW290_01855: Hsp20/alpha crystallin family protein [K13993]
  MW290_04515: Hsp20/alpha crystallin family protein [K13993]
  MW290_10620: Hsp20/alpha crystallin family protein [K13993]
  MW290_24525: Hsp20/alpha crystallin family protein [K13993]
  MW290_24530: Hsp20/alpha crystallin family protein [K13993]
